Path2Models BMID000000140479: Histidine metabolism
Organism: Pyrobaculum calidifontis (strain JCM 11548 / VA1)
10 reactions and 21 genes.
The model assigns no subsystems; reactions are grouped by the KEGG pathway of their KEGG reaction, so a group may be only a fragment of its pathway. Arrows are two-way because the pipeline did not curate directions.

reaction | equation | compartment | EC | gene rule | PMID
1-(5-phospho-D-ribosyl)-ATP:diphosphate phospho-alpha-D-ribosyl-transferase | ATP + 5-phosphoribosyl diphosphate <-> diphosphate(3-) + 1-(5-phospho-D-ribosyl)-ATP | intracellular | 2.4.2.17 | hisG [Pcal_0134] or MetaCyc_GIX2_136_MONOMER | -
Phosphoribosyl-ATP pyrophosphohydrolase | H(+) + diphosphate(3-) + 1-(5-phosphoribosyl)-5'-AMP <-> 1-(5-phospho-D-ribosyl)-ATP + H2O | intracellular | 3.6.1.31 | hisE [Pcal_0135] or MetaCyc_GIX2_137_MONOMER | -
5-Amino-2-oxopentanoate:2-oxoglutarate aminotransferase | 3-(imidazol-4-yl)-2-oxopropyl phosphate(2-) + L-glutamate <-> L-histidinol phosphate(1-) + 2-oxoglutarate | intracellular | 2.6.1.9 | PCAL_RS00475 [Pcal_0089] or PCAL_RS00695 [Pcal_0133] or PCAL_RS08135 [Pcal_1536] or MetaCyc_GIX2_91_MONOMER or MetaCyc_GIX2_135_MONOMER | -
L-Histidinol-phosphate phosphohydrolase | L-histidinol(1+) + phosphate <-> L-histidinol phosphate(1-) + H2O | intracellular | 3.1.3.15 | MetaCyc_GIX2_141_MONOMER | -
D-erythro-1-(Imidazol-4-yl)glycerol 3-phosphate hydro-lyase | 3-(imidazol-4-yl)-2-oxopropyl phosphate(2-) + H2O <-> D-erythro-1-(imidazol-4-yl)glycerol 3-phosphate(2-) | intracellular | 4.2.1.19 | hisB [Pcal_0139] or MetaCyc_GIX2_141_MONOMER | -
R04558 | H(+) + D-erythro-1-(imidazol-4-yl)glycerol 3-phosphate(2-) + 5-amino-1-(5-phospho-D-ribosyl)imidazole-4-carboxamide(2-) + L-glutamate <-> 5-[(5-phospho-1-deoxy-D-ribulos-1-ylimino)methylamino]-1-(5-phospho-D-ribosyl)imidazole-4-carboxamide + L-glutamine zwitterion | intracellular | 2.4.2.-, 4.1.3.- | hisF [Pcal_0137] or hisH [Pcal_0130] or MetaCyc_GIX2_132_MONOMER or MetaCyc_GIX2_139_MONOMER | -
N-(5'-Phospho-D-ribosylformimino)-5-amino-1- (5''-phospho-D-ribosyl)-4-imidazolecarboxamide ketol-isomerase | 1-(5-phospho-D-ribosyl)-5-[(5-phospho-D-ribosylamino)methylideneamino]imidazole-4-carboxamide(4-) <-> 5-[(5-phospho-1-deoxy-D-ribulos-1-ylimino)methylamino]-1-(5-phospho-D-ribosyl)imidazole-4-carboxamide | intracellular | 5.3.1.16 | PCAL_RS00730 [Pcal_0140] or MetaCyc_GIX2_142_MONOMER | -
1-(5-phospho-D-ribosyl)-AMP 1,6-hydrolase | 1-(5-phospho-D-ribosyl)-5-[(5-phospho-D-ribosylamino)methylideneamino]imidazole-4-carboxamide(4-) <-> 1-(5-phosphoribosyl)-5'-AMP + H2O | intracellular | 3.5.4.19 | hisI [Pcal_0131] or MetaCyc_GIX2_133_MONOMER | -
L-histidinal:NAD+ oxidoreductase | H2O + L-histidinal + NAD(+) <-> 2 H(+) + NADH(2-) + L-histidine zwitterion | intracellular | 1.1.1.23 | hisD [Pcal_0136] or MetaCyc_GIX2_138_MONOMER | -
L-Histidinol:NAD+ oxidoreductase | H(+) + NADH(2-) + L-histidinal <-> L-histidinol(1+) + NAD(+) | intracellular | 1.1.1.23 | hisD [Pcal_0136] or MetaCyc_GIX2_138_MONOMER | -